Enzyme: Cdk13
Organism: Rattus norvegicus (translated from human by orthology)
Modification: phosphorylation

Substrates and sites (the sources may list a subunit or partner of the modifying enzyme):
Eif4b: Ser422 [SIGNOR; PMID 36882522]
Eif4ebp1: Thr45 [SIGNOR; PMID 36882522]
Polr2a: Ser1616 [SIGNOR; PMID 32917631]; Ser1878 [SIGNOR; PMID 32917631]; Ser1882 [SIGNOR; PMID 32917631]; Ser1917 [SIGNOR; PMID 32917631]; Ser1931 [SIGNOR; PMID 32917631]